Virion - Herpesvirus - Bucephala clangula (common goldeneye)
KEGG pathway bcla03266
Organism: Bucephala clangula (common goldeneye) (Eukaryotes > Animals > Birds > Anseriformes)
Genes are placed on KEGG's reference pathway by orthology. The organism may not use every step.
Only part of this genome's gene assignments is listed here.
Class: Genetic Information Processing > Information processing in viruses

Genes:
* IDE (308446227): insulysin [K01408; EC 3.4.24.56]
* ITGB3 (308453067): integrin beta 3 [K06493]
* IGF2R (308440615): insulin-like growth factor 2 receptor [K06564]
